Organism: Vagococcus entomophilus. Proteins placed by automatic annotation (unreviewed entries).

Sub-pathway: formate from pyruvate
Step 1 of 1: formate C-acetyltransferase (EC 2.3.1.54). Genes: CBF30_02530 (A0A430AJB6)
  formate + acetyl-CoA = pyruvate + CoA [RHEA:11844]

Pathway: pyruvate fermentation (fermentation) in Vagococcus entomophilus.
